Amino sugar and nucleotide sugar metabolism - Thiomicrolovo sulfuroxydans
KEGG pathway tsul00520
Organism: Thiomicrolovo sulfuroxydans (Prokaryotes > Bacteria > Campylobacterota > Thiomicrolovo)
Projected from a reference pathway through KEGG orthologs, so not all of it need apply to this organism.
Only part of this genome's gene assignments is listed here.
Class: Metabolism > Glycan biosynthesis and metabolism

[UDP-MurNAc biosynthesis, Fru-6P => UDP-MurNAc (module M00995, complete in this genome)]
Step 1: D-Fructose 6-phosphate => D-Glucosamine 6-phosphate. L-Glutamine + D-Fructose 6-phosphate <=> L-Glutamate + D-Glucosamine 6-phosphate (R00768, EC 2.6.1.16). Catalysed by glutamine---fructose-6-phosphate transaminase (isomerizing): glmS (LOH54_11115).
Step 2: D-Glucosamine 6-phosphate <=> alpha-D-Glucosamine 1-phosphate. alpha-D-Glucosamine 1-phosphate <=> D-Glucosamine 6-phosphate (R02060, EC 5.4.2.10). Catalysed by phosphoglucosamine mutase: glmM (LOH54_01295).
Step 3: alpha-D-Glucosamine 1-phosphate => N-Acetyl-alpha-D-glucosamine 1-phosphate. Acetyl-CoA + alpha-D-Glucosamine 1-phosphate <=> CoA + N-Acetyl-alpha-D-glucosamine 1-phosphate (R05332, EC 2.3.1.157). Catalysed by bifunctional UDP-N-acetylglucosamine pyrophosphorylase / glucosamine-1-phosphate N-acetyltransferase: glmU (LOH54_05590).
Step 4: N-Acetyl-alpha-D-glucosamine 1-phosphate => UDP-N-acetyl-alpha-D-glucosamine. UTP + N-Acetyl-alpha-D-glucosamine 1-phosphate <=> Diphosphate + UDP-N-acetyl-alpha-D-glucosamine (R00416, EC 2.7.7.23). Catalysed by bifunctional UDP-N-acetylglucosamine pyrophosphorylase / glucosamine-1-phosphate N-acetyltransferase: glmU.
Step 5: UDP-N-acetyl-alpha-D-glucosamine => UDP-N-acetyl-3-(1-carboxyvinyl)-D-glucosamine. Phosphoenolpyruvate + UDP-N-acetyl-alpha-D-glucosamine <=> UDP-N-acetyl-3-(1-carboxyvinyl)-D-glucosamine + Orthophosphate (R00660, EC 2.5.1.7). Catalysed by UDP-N-acetylglucosamine 1-carboxyvinyltransferase: murA (LOH54_10305).
Step 6: UDP-N-acetyl-3-(1-carboxyvinyl)-D-glucosamine => UDP-N-acetylmuramate. UDP-N-acetylmuramate + NAD+ <=> UDP-N-acetyl-3-(1-carboxyvinyl)-D-glucosamine + NADH + H+ (R03191, EC 1.3.1.98). Catalysed by UDP-N-acetylmuramate dehydrogenase: LOH54_00865. Alternatively: UDP-N-acetylmuramate + NADP+ <=> UDP-N-acetyl-3-(1-carboxyvinyl)-D-glucosamine + NADPH + H+ (R03192, EC 1.3.1.98). Catalysed by UDP-N-acetylmuramate dehydrogenase: LOH54_00865.

[UDP-Glc biosynthesis, Glc => UDP-Glc (module M00549, complete in this genome)]
Step 1: alpha-D-Glucose => alpha-D-Glucose 6-phosphate. ATP + alpha-D-Glucose <=> ADP + alpha-D-Glucose 6-phosphate (R01786, EC 2.7.1.2). Catalysed by glucokinase: glk (LOH54_03810).
Step 2: alpha-D-Glucose 6-phosphate <=> D-Glucose 1-phosphate. D-Glucose 1-phosphate <=> alpha-D-Glucose 6-phosphate (R00959, EC 5.4.2.2). Catalysed by phosphoglucomutase: pgm (LOH54_00165); phosphomannomutase / phosphoglucomutase: LOH54_11480.
Step 3: D-Glucose 1-phosphate <=> UDP-glucose. UTP + D-Glucose 1-phosphate <=> Diphosphate + UDP-glucose (R00289, EC 2.7.7.9). Catalysed by UTP--glucose-1-phosphate uridylyltransferase: galU (LOH54_07965).

[GDP-Man biosynthesis, Fru-6P => GDP-Man (module M01000, complete in this genome)]
Step 1: D-Fructose 6-phosphate <=> D-Mannose 6-phosphate. D-Mannose 6-phosphate <=> D-Fructose 6-phosphate (R00772, EC 5.3.1.8). Catalysed by mannose-1-phosphate guanylyltransferase / mannose-6-phosphate isomerase: LOH54_11485.
Step 2: D-Mannose 6-phosphate <=> D-Mannose 1-phosphate (R01818, EC 5.4.2.8). Catalysed by phosphomannomutase / phosphoglucomutase: LOH54_11480; mannose-1-phosphate guanylyltransferase / phosphomannomutase: LOH54_06945.
Step 3: D-Mannose 1-phosphate <=> GDP-mannose. GTP + D-Mannose 1-phosphate <=> Diphosphate + GDP-mannose (R00885, EC 2.7.7.13). Catalysed by mannose-1-phosphate guanylyltransferase / mannose-6-phosphate isomerase: LOH54_11485; mannose-1-phosphate guanylyltransferase / phosphomannomutase: LOH54_06945.

[UDP-MurNAc biosynthesis, anhMurNAc => UDP-MurNAc (module M00996, partly present)]
Step 1: 1,6-Anhydro-N-acetyl-beta-muramate => N-Acetylmuramic acid 6-phosphate. ATP + 1,6-Anhydro-N-acetyl-beta-muramate + H2O <=> ADP + N-Acetylmuramic acid 6-phosphate (R12755, EC 2.7.1.170). Catalysed by anhydro-N-acetylmuramic acid kinase: LOH54_08960.
Step 2: N-Acetylmuramic acid 6-phosphate => N-Acetylmuramate. Reaction R11785.
Step 3: N-Acetylmuramate => N-Acetylmuramic acid alpha-1-phosphate. N-Acetylmuramate + ATP <=> N-Acetylmuramic acid alpha-1-phosphate + ADP (R11024, EC 2.7.1.221). Catalysed by N-acetylmuramate 1-kinase: LOH54_08955.
Step 4: N-Acetylmuramic acid alpha-1-phosphate => UDP-N-acetylmuramate. N-Acetylmuramic acid alpha-1-phosphate + UTP <=> UDP-N-acetylmuramate + Diphosphate (R11025, EC 2.7.7.99). Catalysed by N-acetyl-alpha-D-muramate 1-phosphate uridylyltransferase: LOH54_08950.

[Further reactions]
  UDP-glucose => UDP-glucuronate. UDP-glucose + H2O + 2 NAD+ <=> UDP-glucuronate + 2 NADH + 2 H+ (R00286, EC 1.1.1.22). Catalysed by UDPglucose 6-dehydrogenase: LOH54_11245.
  alpha-D-Galactose 1-phosphate <=> UDP-alpha-D-galactose. UDP-glucose + alpha-D-Galactose 1-phosphate <=> D-Glucose 1-phosphate + UDP-alpha-D-galactose (R00955, EC 2.7.7.12). Catalysed by UDPglucose--hexose-1-phosphate uridylyltransferase: LOH54_06935.
  N-Acetyl-D-glucosamine => N-Acetyl-alpha-D-glucosamine 1-phosphate. N-Acetyl-D-glucosamine + ATP <=> N-Acetyl-alpha-D-glucosamine 1-phosphate + ADP (R08968, EC 2.7.1.162, 2.7.1.-). Catalysed by N-acetylmuramate 1-kinase: LOH54_08955.
  Chitobiose => N-Acetyl-D-glucosamine. Chitobiose + H2O <=> 2 N-Acetyl-D-glucosamine (R00022, EC 3.2.1.52). Catalysed by beta-N-acetylhexosaminidase: LOH54_08990.
  alpha-D-Glucose 6-phosphate <=> beta-D-Fructose 6-phosphate (R02740, EC 5.3.1.9). Catalysed by glucose-6-phosphate isomerase: LOH54_06915.
  alpha-D-Glucose 6-phosphate <=> D-Fructose 6-phosphate (R13199, EC 5.3.1.9). Catalysed by glucose-6-phosphate isomerase: LOH54_06915.
  D-Glucose 1-phosphate => dTDP-glucose. dTTP + D-Glucose 1-phosphate <=> Diphosphate + dTDP-glucose (R02328, EC 2.7.7.24). Catalysed by glucose-1-phosphate thymidylyltransferase: rfbA (LOH54_11240).

[Modules complete in this genome]
  UDP-Glc biosynthesis, Glc => UDP-Glc (M00549)
  UDP-GlcNAc biosynthesis, prokaryotes, Fru-6P => UDP-GlcNAc (M00909)
  UDP-MurNAc biosynthesis, Fru-6P => UDP-MurNAc (M00995)
  GDP-Man biosynthesis, Fru-6P => GDP-Man (M01000)
